One subsystem of AGORA2 Cedecea davisae DSM 4568, a genome-scale metabolic model of Cedecea davisae DSM 4568, version 2.01: 13 reactions and 11 genes.

reaction | equation | compartment | EC | gene rule | PMID
ATP:Pantothenate 4-Phosphotransferase | ATP + pantetheine <=> ADP + proton + Pantetheine 4-phosphate | cytosol | 2.7.1.33 | 566551.4.3_7.peg | -
Phosphopantetheine Adenylyltransferase (Ec 2.7.7.3) | ATP + proton + Pantetheine 4-phosphate => Dephospho-CoA + Diphosphate | cytosol | - | 566551.4.4327_15.peg | -
Dephospho Coenzyme A Kinase | ATP + Dephospho-CoA => ADP + Coenzyme A + proton | cytosol | 2.7.1.24 | 566551.4.519_12.peg | -
2 dehydropantoate formaldehyde lyase 3 methyl 2 oxobutanoate forming | 2-Dehydropantoate <=> 3-methyl-2-oxobutanoate + formaldehyde | cytosol | - | g.32230.CDS.96 | -
3-methyl-2-oxobutanoate hydroxymethyltransferase | 3-methyl-2-oxobutanoate + Water + 5,10-Methylenetetrahydrofolate => 2-Dehydropantoate + 5,6,7,8-Tetrahydrofolate | cytosol | 2.1.2.11 | 566551.4.546.peg | -
2-dehydropantoate 2-reductase | 2-Dehydropantoate + proton + Nicotinamide adenine dinucleotide phosphate - reduced => Nicotinamide adenine dinucleotide phosphate + (R)-Pantoate | cytosol | 1.1.1.169 | 566551.4.771.peg | -
pantothenate synthase | beta-alanine + ATP + (R)-Pantoate => AMP + proton + (R)-Pantothenate + Diphosphate | cytosol | 6.3.2.1 | 566551.4.545.peg | -
Pantothenate Kinase | ATP + (R)-Pantothenate => D-4-Phosphopantothenate + ADP + proton | cytosol | 2.7.1.33 | 566551.4.3_7.peg | -
Phosphopantothenate-Cysteine Ligase | D-4-Phosphopantothenate + ATP + L-cysteine => N-((R)-4-Phosphopantothenoyl)-L-cysteine + AMP + proton + Diphosphate | cytosol | 6.3.2.-, 6.3.2.5 | 566551.4.peg.4322 | -
Phosphopantothenoylcysteine Decarboxylase | N-((R)-4-Phosphopantothenoyl)-L-cysteine + proton => Carbon dioxide + Pantetheine 4-phosphate | cytosol | 4.1.1.36 | 566551.4.4322.peg | -
(R)-4-Phosphopantothenate:L-Cysteine Ligase Ec:6.3.2.5 | D-4-Phosphopantothenate + CTP + L-cysteine => N-((R)-4-Phosphopantothenoyl)-L-cysteine + CMP + proton + Diphosphate | cytosol | 6.3.2.5 | 566551.4.4322.peg | -
acyl-carrier protein synthase | apoprotein + Coenzyme A => acyl carrier protein + proton + adenosine 3,5-bismonophosphate(4-) | cytosol | 2.7.8.7 | g.32230.CDS.3481 | -
[acyl-carrier-protein] phosphodiesterase | acyl carrier protein + Water => apoprotein + proton + Pantetheine 4-phosphate | cytosol | 3.1.4.14 | g.32230.CDS.29 | -

Genes: g.32230.CDS.96, g.32230.CDS.3481, g.32230.CDS.29, 566551.4.519_12.peg, 566551.4.771.peg, 566551.4.546.peg, 566551.4.545.peg, 566551.4.3_7.peg, 566551.4.4322.peg, 566551.4.peg.4322, 566551.4.4327_15.peg

Subsystem: CoA synthesis